CDP-diacylglycerol biosynthesis in Drosophila melanogaster

Class: Phospholipid metabolism. Proteins placed by automatic annotation (unreviewed entries).

Sub-pathway: CDP-diacylglycerol from sn-glycerol 3-phosphate
Step 3 of 3: phosphatidate cytidylyltransferase (EC 2.7.7.41). Genes: CdsA-RA (B6IDT4), Cds (CG7962, X2JC55)
  a 1,2-diacyl-sn-glycero-3-phosphate + CTP + H(+) = a CDP-1,2-diacyl-sn-glycerol + diphosphate [RHEA:16229]
